7,8-dihydroneopterin triphosphate biosynthesis in Candidatus Marinarcus aquaticus

Class: Cofactor biosynthesis. Proteins placed by automatic annotation (unreviewed entries).

Sub-pathway: 7,8-dihydroneopterin triphosphate from GTP
Step 1 of 1: GTP cyclohydrolase I (EC 3.5.4.16). Genes: folE (CRV04_11085, A0A4Q0XP72)
  GTP + H2O = 7,8-dihydroneopterin 3'-triphosphate + formate + H(+) [RHEA:17473]
